D-ribose degradation in Bacillus cytotoxicus NVH 391-98

Class: Carbohydrate metabolism. Proteins placed by automatic annotation (unreviewed entries).

Sub-pathway: D-ribose 5-phosphate from beta-D-ribopyranose
Step 2 of 2: ribokinase (EC 2.7.1.15). Genes: rbsK (Bcer98_0560, A7GLA1)
  D-ribose + ATP = D-ribose 5-phosphate + ADP + H(+) [RHEA:13697]
